# Protein translocation > nucleus

Organism: Brassica napus
Source: MapMan bin assignment (PLAZA 5.0)

Protein translocation > nucleus > nucleocytoplasmic transport (224):
A01p01950, A01p05370, A01p07320, A01p18930, A01p21470, A01p39550, A01p41560, A02p03920, A02p05830, A02p05960, A02p08760, A02p09790, A02p14020, A02p23230, A02p23240, A02p24530, A02p38000, A03p08110, A03p09640, A03p09750, A03p16760, A03p17820, A03p31170, A03p36250, A03p36670,
A03p44570, A03p46190, A03p49610, A03p57390, A03p60370, A04p00270, A04p02290, A04p24150, A04p30230, A04p31720, A05p01280, A05p05100, A05p13850, A05p19040, A05p20700, A05p24320, A05p24600, A05p32420, A05p35330, A05p39880, A05p39900, A05p42990, A05p44070, A06p01850, A06p06010,
A06p07050, A06p08730, A06p10890, A06p29280, A06p31700, A06p37710, A06p48910, A07p04130, A07p11510, A07p11970, A07p12760, A07p17720, A07p20280, A07p23420, A07p24410, A07p26780, A07p26790, A07p27200, A07p38760, A07p39190, A07p40900, A07p44380, A07p45040, A08p00540, A08p12410,
A08p22500, A08p25970, A08p26420, A08p26510, A08p33430, A08p34000, A08p34640, A08p34710, A08p35740, A09p07780, A09p11160, A09p14760, A09p18020, A09p38210, A09p38630, A09p49770, A09p50250, A09p54950, A09p61750, A09p63520, A09p66600, A10p01420, A10p05660, A10p10910, A10p12450,
A10p19920, A10p20360, A10p22300, A10p30310, A10p30680, BNapus_Darmor_BZH_scaffold_129p00010, BNapus_Darmor_BZH_scaffold_38p01880, BNapus_Darmor_BZH_scaffold_38p02100, BNapus_Darmor_BZH_scaffold_78p01040, C01p02120, C01p05790, C01p23880, C01p26810, C01p50480, C02p00770, C02p02580, C02p08730, C02p16340, C02p22570, C02p30110, C02p36990, C02p37000, C02p38760, C02p57200, C03p09380,
C03p09440, C03p11210, C03p11330, C03p19720, C03p20890, C03p26410, C03p38010, C03p42370, C03p43890, C03p44310, C03p47980, C03p55370, C03p57710, C03p61260, C03p64200, C03p73530, C03p73660, C03p74680, C03p79710, C03p90640, C03p92870, C04p01410, C04p05950, C04p07690, C04p18220,
C04p28170, C04p30090, C04p33290, C04p33640, C04p57470, C04p58080, C04p60880, C04p67630, C04p69140, C05p01390, C05p05210, C05p07280, C05p08540, C05p12830, C05p26010, C05p26580, C05p38080, C05p49050, C05p50190, C05p53520, C05p58920, C05p58940, C05p61510, C05p62760, C05p63690,
C06p05790, C06p05800, C06p07830, C06p13960, C06p19070, C06p24500, C06p25840, C06p29410, C06p29420, C06p29970, C06p46920, C06p47380, C06p49330, C06p53180, C06p53860, C07p06530, C07p09910, C07p17380, C07p17900, C07p19150, C07p25670, C07p40520, C07p47670, C07p55610, C07p58240,
C07p63600, C08p02930, C08p12580, C08p13300, C08p13660, C08p14540, C08p32150, C08p32740, C08p37860, C08p45360, C08p47020, C08p50780, C09p08680, C09p13150, C09p17870, C09p22420, C09p43300, C09p45810, C09p56320, C09p56950, C09p60130, C09p68450, C09p70720, C09p71160

Identifier: 23.5
Parent bin: Protein translocation
Child terms with annotated genes: Protein translocation > nucleus > nucleocytoplasmic transport (224)
